Pathway: Tyrosine metabolism - Schistosoma mansoni
KEGG pathway smm00350
Organism: Schistosoma mansoni (Eukaryotes > Animals > other Protostomes > Flatworms)
Projected from a reference pathway through KEGG orthologs, so not all of it need apply to this organism.
Class: Metabolism > Amino acid metabolism

## Catecholamine biosynthesis, tyrosine => dopamine => noradrenaline => adrenaline (module M00042, partly present)
1. L-Tyrosine => 3,4-Dihydroxy-L-phenylalanine. L-Tyrosine + Oxygen <=> 3,4-Dihydroxy-L-phenylalanine + H2O (R00731, EC 1.14.18.1). Catalysed by tyrosinase: Smp_013540, Smp_050270. Alternatively: Tetrahydrobiopterin + L-Tyrosine + Oxygen <=> 3,4-Dihydroxy-L-phenylalanine + Dihydrobiopterin + H2O (R01815, EC 1.14.16.2). Catalysed by tyrosine 3-monooxygenase: Smp_007690.
2. 3,4-Dihydroxy-L-phenylalanine => Dopamine. 3,4-Dihydroxy-L-phenylalanine <=> Dopamine + CO2 (R02080, EC 4.1.1.28). Catalysed by aromatic-L-amino-acid/L-tryptophan decarboxylase: Smp_130860, Smp_171580.
3. Dopamine => L-Noradrenaline. Dopamine + 2 Ascorbate + Oxygen <=> L-Noradrenaline + 2 Monodehydroascorbate + H2O (R02535, EC 1.14.17.1). Catalysed by dopamine beta-monooxygenase: Smp_163900.
4. L-Noradrenaline => L-Adrenaline. Reaction R02533. No gene is listed for this step.

## Further reactions
- L-Tyrosine <=> 3-(4-Hydroxyphenyl)pyruvate. L-Tyrosine + 2-Oxoglutarate <=> 3-(4-Hydroxyphenyl)pyruvate + L-Glutamate (R00734, EC 2.6.1.1). Catalysed by aspartate aminotransferase, cytoplasmic: Smp_049150; aspartate aminotransferase, mitochondrial: Smp_064380.
- 5,6-Dihydroxyindole => Indole-5,6-quinone. 2 5,6-Dihydroxyindole + Oxygen <=> 2 Indole-5,6-quinone + 2 H2O (R04884, EC 1.14.18.1). Catalysed by tyrosinase: Smp_013540, Smp_050270.
- L-Tyrosine => Tyramine. L-Tyrosine <=> Tyramine + CO2 (R00736, EC 4.1.1.28). Catalysed by aromatic-L-amino-acid/L-tryptophan decarboxylase: Smp_130860, Smp_171580.
- 3-Fumarylpyruvate => Pyruvate + Fumarate. 3-Fumarylpyruvate + H2O <=> Fumarate + Pyruvate (R01085, EC 3.7.1.5). Catalysed by acylpyruvate hydrolase: Smp_175750.
- L-Tyrosine => Dopaquinone. 3,4-Dihydroxy-L-phenylalanine + L-Tyrosine + Oxygen <=> Dopaquinone + 3,4-Dihydroxy-L-phenylalanine + H2O (R02078, EC 1.14.18.1). Catalysed by tyrosinase: Smp_013540, Smp_050270.
- 3,4-Dihydroxyphenylethyleneglycol <=> 3,4-Dihydroxymandelaldehyde. 3,4-Dihydroxyphenylethyleneglycol + NAD+ <=> 3,4-Dihydroxymandelaldehyde + NADH + H+ (R04880, EC 1.1.1.1). Catalysed by S-(hydroxymethyl)glutathione dehydrogenase / alcohol dehydrogenase: Smp_044440.

## Other genes on the map
- Smp_135230: aromatic-L-amino-acid decarboxylase [K22329; EC 4.1.1.25]
